Peptidoglycan recycling in Knoellia locipacati

Class: Cell wall biogenesis. Proteins placed by automatic annotation (unreviewed entries).

Member: anhydro-N-acetylmuramic acid kinase (EC 2.7.1.170). Genes: anmK (KLO01_16150, A0A512T012)
  1,6-anhydro-N-acetyl-beta-muramate + ATP + H2O = N-acetyl-D-muramate 6-phosphate + ADP + H(+) [RHEA:24952]
